Oryza sativa japonica Nipponbare: enzymatic reactions outside pathways, EC 2.8

Source: RiceCyc

Reactions:
- a phenolic steroid + phosphoadenosine-5'-phosphosulfate <=> steroid O sulfate + adenosine-3',5'-bisphosphate (EC 2.8.2.15; STEROID-SULFOTRANSFERASE-RXN)
   enzyme: flavonol 4-sulfotransferase, putative, expressed, encoded by LOC_Os01g20950.1 (LOC_OS01G20950.1)
- quercetin + phosphoadenosine-5'-phosphosulfate <=> quercetin 3-sulfate + adenosine-3',5'-bisphosphate (EC 2.8.2.25; FLAVONOL-3-SULFOTRANSFERASE-RXN)
   enzyme: flavonol 3-sulfotransferase, putative, encoded by LOC_Os12g04350.1 (LOC_OS12G04350.1), LOC_Os12g04300.1 (LOC_OS12G04300.1), LOC_Os11g30830.1 (LOC_OS11G30830.1), LOC_Os11g04550.1 (LOC_OS11G04550.1), LOC_Os07g41540.1 (LOC_OS07G41540.1), LOC_Os07g05460.1 (LOC_OS07G05460.1)
